Pathway: African trypanosomiasis - Leishmania braziliensis
KEGG pathway lbz05143
Organism: Leishmania braziliensis (Eukaryotes > Protists > Euglenozoa > Kinetoplasts)
Derived from the reference map by orthology, which does not show that the pathway is active here.
Class: Human Diseases > Infectious disease: parasitic

Genes:
  OPB (LBRM_09_0850): oligopeptidase B;with=GeneDB:LmjF09.0770 [K01354; EC 3.4.21.83]
  LBRM_26_1590: putative thimet oligopeptidase [K01392; EC 3.4.24.15]
  GP63-1 (LBRM_10_0470): GP63, leishmanolysin [K01404; EC 3.4.24.36]
  GP63-2 (LBRM_10_0480): GP63, leishmanolysin [K01404; EC 3.4.24.36]
  LBRM_10_0500: GP63, leishmanolysin [K01404; EC 3.4.24.36]
  GP63-3 (LBRM_10_0510): GP63, leishmanolysin [K01404; EC 3.4.24.36]
  LBRM_10_0520: GP63, leishmanolysin [K01404; EC 3.4.24.36]
  LBRM_10_0530: GP63, leishmanolysin [K01404; EC 3.4.24.36]
  LBRM_10_0540: GP63, leishmanolysin [K01404; EC 3.4.24.36]
  GP63-2 (LBRM_10_0550): GP63, leishmanolysin [K01404; EC 3.4.24.36]
  GP63-4 (LBRM_10_0560): GP63, leishmanolysin [K01404; EC 3.4.24.36]
  GP63-4 (LBRM_10_0570): GP63, leishmanolysin [K01404; EC 3.4.24.36]
  GP63-4 (LBRM_10_0580): GP63, leishmanolysin [K01404; EC 3.4.24.36]
  LBRM_10_0590: GP63, leishmanolysin [K01404; EC 3.4.24.36]
  LBRM_10_0600: GP63, leishmanolysin [K01404; EC 3.4.24.36]
  LBRM_10_0610: GP63, leishmanolysin [K01404; EC 3.4.24.36]
  LBRM_31_2260: GP63-like protein, leishmanolysin-like protein [K01404; EC 3.4.24.36]
  CPB (LBRM_08_0810): cathepsin L-like protease [K13537; EC 3.4.22.-]
  CPB (LBRM_08_0820): cathepsin L-like protease [K13537; EC 3.4.22.-]
  CPB (LBRM_08_0830): cathepsin L-like protease [K13537; EC 3.4.22.-]
  LBRM_35_2110: T-lymphocyte triggering factor [K14474]
